Membrane Lipid Metabolism in Nitrincola nitratireducens AK23
Subsystem of EMBL GEMs Nitrincola nitratireducens AK23, a genome-scale metabolic model of Nitrincola nitratireducens AK23. It holds 45 reactions and 22 genes.
The model file names no subsystems; reactions are grouped by the subsystem or pathway that their identifiers have in BiGG, VMH, KEGG or MetaCyc, so a group may be only a fragment of its pathway.

- Butanoyl-CoA + FAD <=> Crotonoyl-CoA + FADH2 in the cytosol. Acyl-CoA dehydrogenase (butanoyl-CoA) (EC 1.3.99.3), encoded by WP_036513688.1 or WP_036514763.1.
- (S)-3-Hydroxybutanoyl-CoA <=> Crotonoyl-CoA + H2O in the cytosol. 3-hydroxyacyl-CoA dehydratase (3-hydroxybutanoyl-CoA) (EC 4.2.1.55), encoded by WP_036510457.1 or WP_036513691.1 or WP_036513751.1.
- FAD + Hexanoyl-CoA (n-C6:0CoA) <=> FADH2 + Trans-Hex-2-enoyl-CoA in the cytosol. Acyl-CoA dehydrogenase (hexanoyl-CoA) (EC 1.3.99.3), encoded by WP_036513688.1 or WP_036514763.1.
- (S)-3-Hydroxyhexanoyl-CoA <=> H2O + Trans-Hex-2-enoyl-CoA in the cytosol. 3-hydroxyacyl-CoA dehydratase (3-hydroxyhexanoyl-CoA) (EC 4.2.1.74), encoded by WP_036510457.1 or WP_036513691.1 or WP_036513751.1.
- FAD + Octanoyl-CoA (n-C8:0CoA) <=> FADH2 + Trans-Oct-2-enoyl-CoA in the cytosol. Acyl-CoA dehydrogenase (octanoyl-CoA) (EC 1.3.99.3), encoded by WP_036513688.1 or WP_036514763.1.
- (S)-3-Hydroxyoctanoyl-CoA <=> H2O + Trans-Oct-2-enoyl-CoA in the cytosol. 3-hydroxyacyl-CoA dehydratase (3-hydroxyoctanoyl-CoA) (EC 4.2.1.74), encoded by WP_036510457.1 or WP_036513691.1 or WP_036513751.1.
- Dodecanoyl-CoA (n-C12:0CoA) + FAD => Trans-Dodec-2-enoyl-CoA + FADH2 in the cytosol. Acyl-CoA dehydrogenase (dodecanoyl-CoA) (EC 1.3.99.3), encoded by WP_036513688.1 or WP_036514763.1.
- (S)-3-Hydroxydodecanoyl-CoA <=> Trans-Dodec-2-enoyl-CoA + H2O in the cytosol. 3-hydroxyacyl-CoA dehydratase (3-hydroxydodecanoyl-CoA) (EC 4.2.1.74), encoded by WP_036510457.1 or WP_036513691.1 or WP_036513751.1.
- FAD + Tetradecanoyl-CoA (n-C14:0CoA) <=> FADH2 + Trans-Tetradec-2-enoyl-CoA in the cytosol. Acyl-CoA dehydrogenase (tetradecanoyl-CoA) (EC 1.3.99.3), encoded by WP_036513688.1 or WP_036514763.1.
- Tetradecenoyl-CoA (n-C14:1CoA) <=> Trans-Tetradec-2-enoyl-CoA in the cytosol. 3-cis-2-trans-enoyl-CoA isomerase (EC 5.3.3.8), encoded by WP_036510457.1 or WP_036513691.1 or WP_089503644.1.
- (S)-3-Hydroxytetradecanoyl-CoA <=> H2O + Trans-Tetradec-2-enoyl-CoA in the cytosol. 3-hydroxyacyl-CoA dehydratase (3-hydroxytetradecanoyl-CoA) (EC 4.2.1.74), encoded by WP_036510457.1 or WP_036513691.1 or WP_036513751.1.
- FAD + Stearoyl-CoA (n-C18:0CoA) <=> FADH2 + Trans-Octadec-2-enoyl-CoA in the cytosol. Acyl-CoA dehydrogenase (octadecanoyl-CoA), encoded by WP_036513688.1 or WP_036514763.1.
- Octadecenoyl-CoA (n-C18:1CoA) <=> Trans-Octadec-2-enoyl-CoA in the cytosol. 3-cis-2-trans-enoyl-CoA isomerase (EC 5.3.3.8), encoded by WP_036510457.1 or WP_036513691.1 or WP_089503644.1.
- (S)-3-Hydroxyoctadecanoyl-CoA <=> H2O + Trans-Octadec-2-enoyl-CoA in the cytosol. 3-hydroxyacyl-CoA dehydratase (3-hydroxyoctadecanoyl-CoA) (EC 4.2.1.134), encoded by WP_036510457.1 or WP_036513691.1.
- Hexadecenoyl-CoA (n-C16:1CoA) <=> Trans-Hexadec-2-enoyl-CoA in the cytosol. 3-cis-2-trans-enoyl-CoA isomerase (EC 5.3.3.8), encoded by WP_036510457.1 or WP_036513691.1 or WP_089503644.1.
- FAD + Palmitoyl-CoA (n-C16:0CoA) <=> FADH2 + Trans-Hexadec-2-enoyl-CoA in the cytosol. Acyl-CoA dehydrogenase (hexadecanoyl-CoA) (EC 1.3.99.3), encoded by WP_036513688.1 or WP_036514763.1.
- (S)-3-Hydroxyhexadecanoyl-CoA <=> H2O + Trans-Hexadec-2-enoyl-CoA in the cytosol. 3-hydroxyacyl-CoA dehydratase (3-hydroxyhexadecanoyl-CoA) (EC 4.2.1.74), encoded by WP_036510457.1 or WP_036513691.1 or WP_036513751.1.
- (S)-3-Hydroxydecanoyl-CoA <=> Trans-Dec-2-enoyl-CoA + H2O in the cytosol. 3-hydroxyacyl-CoA dehydratase (3-hydroxydecanoyl-CoA) (EC 4.2.1.74), encoded by WP_036510457.1 or WP_036513691.1 or WP_036513751.1.
- Decanoyl-CoA (n-C10:0CoA) + FAD <=> Trans-Dec-2-enoyl-CoA + FADH2 in the cytosol. Acyl-CoA dehydrogenase (decanoyl-CoA) (EC 1.3.99.3), encoded by WP_036513688.1 or WP_036514763.1.
- (S)-3-Hydroxybutanoyl-CoA + NAD+ => Acetoacetyl-CoA + H+ + NADH in the cytosol. 3-hydroxyacyl-CoA dehydrogenase (acetoacetyl-CoA) (EC 1.1.1.35), encoded by WP_036513751.1 or WP_089503644.1.
- 2 Acetyl-CoA <=> Acetoacetyl-CoA + CoA in the cytosol. Acetyl-CoA C-acetyltransferase (EC 2.3.1.9), encoded by WP_036509110.1 or WP_036514266.1 or WP_036514758.1.
- Acetoacetyl-CoA + CoA => 2 Acetyl-CoA in the cytosol. 3-ketoacyl-CoA thiolase (EC 2.3.1.9), encoded by WP_036513680.1.
- Acetyl-CoA + Butanoyl-CoA <=> 3-Oxohexanoyl-CoA + CoA in the cytosol. Acetyl-CoA C-acyltransferase (butanoyl-CoA) (r) (EC 2.3.1.9), encoded by WP_036509110.1 or WP_036514758.1.
- Acetyl-CoA + Hexanoyl-CoA (n-C6:0CoA) <=> 3-Oxooctanoyl-CoA + CoA in the cytosol. Acetyl-CoA C-acyltransferase (hexanoyl-CoA) (r) (EC 2.3.1.9), encoded by WP_036509110.1 or WP_036514758.1.
- Acetyl-CoA + Octanoyl-CoA (n-C8:0CoA) <=> 3-Oxodecanoyl-CoA + CoA in the cytosol. Acetyl-CoA C-acyltransferase (octanoyl-CoA) (r) (EC 2.3.1.9), encoded by WP_036509110.1 or WP_036514758.1.
- Acetyl-CoA + Dodecanoyl-CoA (n-C12:0CoA) <=> 3-Oxotetradecanoyl-CoA + CoA in the cytosol. Acetyl-CoA C-acyltransferase (dodecanoyl-CoA) (r) (EC 2.3.1.9), encoded by WP_036509110.1 or WP_036514758.1.
- Acetyl-CoA + Tetradecanoyl-CoA (n-C14:0CoA) <=> 3-Oxohexadecanoyl-CoA + CoA in the cytosol. Acetyl-CoA C-acyltransferase (tetradecanoyl-CoA) (r) (EC 2.3.1.9), encoded by WP_036509110.1 or WP_036514758.1.
- 3-Oxooctadecanoyl-CoA + CoA <=> Acetyl-CoA + Palmitoyl-CoA (n-C16:0CoA) in the cytosol. Acetyl-CoA acyltransferase (hexadecanoyl-CoA), (r), encoded by WP_036509110.1 or WP_036514758.1.
- Acetyl-CoA + ATP + Bicarbonate => ADP + H+ + Malonyl-CoA + Phosphate in the cytosol. Acetyl-CoA carboxylase (EC 6.4.1.2), encoded by WP_036508298.1 and WP_036509312.1 and WP_036509314.1 and WP_051514551.1.
- Acyl carrier protein + Malonyl-CoA <=> CoA + Malonyl-[acyl-carrier protein] in the cytosol. Malonyl-CoA-ACP transacylase (EC 2.3.1.86), encoded by WP_036510170.1 or (WP_010323864.1 and WP_036510170.1).
- Acetyl-ACP + H+ + Malonyl-[acyl-carrier protein] => Acyl carrier protein + Acetoacetyl-ACP + CO2 in the cytosol. Beta-ketoacyl-ACP synthase (EC 2.3.1.86), encoded by WP_036508255.1 or WP_036510180.1 or WP_036512099.1 or WP_036513022.1.
- Acyl carrier protein + Acetyl-CoA <=> Acetyl-ACP + CoA in the cytosol. Acetyl-CoA ACP transacylase (EC 2.3.1.86), encoded by WP_036508255.1 or WP_036512099.1 or WP_036513022.1 or (WP_010323864.1 and WP_036513022.1).
- Acetyl-CoA + H+ + Malonyl-[acyl-carrier protein] => Acetoacetyl-ACP + CO2 + CoA in the cytosol. Beta-ketoacyl-ACP synthase (2) (EC 2.3.1.180), encoded by WP_036513022.1.
- Dodecanoyl-ACP (n-C12:0ACP) + 2 H+ + Malonyl-[acyl-carrier protein] + NADPH => (R)-3-Hydroxytetradecanoyl-[acyl-carrier protein] + Acyl carrier protein + CO2 + NADP+ in the cytosol. 3-hydroxy-myristoyl-ACP synthesis, encoded by WP_036510173.1 and WP_036510180.1.
- H+ + Malonyl-[acyl-carrier protein] => Acetyl-ACP + CO2 in the cytosol. Malonyl-ACP decarboxylase (EC 4.1.1.87), encoded by WP_036508255.1 or WP_036512099.1 or WP_036513022.1.
- (S)-3-Hydroxyhexanoyl-CoA + NAD+ => 3-Oxohexanoyl-CoA + H+ + NADH in the cytosol. 3-hydroxyacyl-CoA dehydrogenase (3-oxohexanoyl-CoA) (EC 1.1.1.35), encoded by WP_036513751.1 or WP_089503644.1.
- (S)-3-Hydroxyoctanoyl-CoA + NAD+ => 3-Oxooctanoyl-CoA + H+ + NADH in the cytosol. 3-hydroxyacyl-CoA dehydrogenase (3-oxooctanoyl-CoA) (EC 1.1.1.35), encoded by WP_036513751.1 or WP_089503644.1.
- (S)-3-Hydroxydecanoyl-CoA + NAD+ => 3-Oxodecanoyl-CoA + H+ + NADH in the cytosol. 3-hydroxyacyl-CoA dehydrogenase (3-oxodecanoyl-CoA) (EC 1.1.1.35), encoded by WP_036513751.1 or WP_089503644.1.
- (S)-3-Hydroxydodecanoyl-CoA + NAD+ => 3-Oxododecanoyl-CoA + H+ + NADH in the cytosol. 3-hydroxyacyl-CoA dehydrogenase (3-oxododecanoyl-CoA) (EC 1.1.1.35), encoded by WP_036513751.1 or WP_089503644.1.
- 3-Oxododecanoyl-CoA + CoA => Acetyl-CoA + Decanoyl-CoA (n-C10:0CoA) in the cytosol. Acetyl-CoA C-acyltransferase (decanoyl-CoA) (r) (EC 2.3.1.9), encoded by WP_036509110.1 or WP_036514758.1.
- (S)-3-Hydroxytetradecanoyl-CoA + NAD+ => 3-Oxotetradecanoyl-CoA + H+ + NADH in the cytosol. 3-hydroxyacyl-CoA dehydrogenase (3-oxotetradecanoyl-CoA) (EC 1.1.1.35), encoded by WP_036513751.1 or WP_089503644.1.
- (S)-3-Hydroxyhexadecanoyl-CoA + NAD+ => 3-Oxohexadecanoyl-CoA + H+ + NADH in the cytosol. 3-hydroxyacyl-CoA dehydrogenase (3-oxohexadecanoyl-CoA) (EC 1.1.1.35), encoded by WP_036513751.1 or WP_089503644.1.
- (S)-3-Hydroxyoctadecanoyl-CoA + NAD+ => 3-Oxooctadecanoyl-CoA + H+ + NADH in the cytosol. 3-hydroxyacyl-CoA dehydrogenase (3-oxooctadecanoyl-CoA) (EC 1.1.1.35), encoded by WP_089503644.1.
- H2O + 0.02 CDPdiacylglycerol (E coli) => CMP + 2 H+ + 0.02 Phosphatidate (E.coli) in the cytosol. CDP-Diacylglycerol pyrophostatase (Ecoli), no gene assigned.
- CTP + H+ + 0.02 Phosphatidate (E.coli) <=> Diphosphate + 0.02 CDPdiacylglycerol (E coli) in the cytosol. CDP-Diacylglycerol synthetase (Ecoli), encoded by WP_036508279.1.